# Cell cycle organisation > cytokinesis > preprophase microtubule organization > microtubule orientation regulator (CLASP)

Organism: Erigeron canadensis
Source: MapMan bin assignment (PLAZA 5.0)

Genes assigned to this bin (1):
- ECA236G1707

Identifier: 13.4.1.4
Parent bin: Cell cycle organisation > cytokinesis > preprophase microtubule organization
